One subsystem of 2714353.3 (emmamglass/ProbioticsAndWomensHealth), a genome-scale metabolic model of Vescimonas fastidiosa: 16 reactions and 19 genes.
The model file names no subsystems; reactions are grouped by the subsystem or pathway that their identifiers have in BiGG, VMH, KEGG or MetaCyc, so a group may be only a fragment of its pathway.
The model names genes by KEGG entries, such as fpa:FPR_29210. These are probably homologs, not this organism's own genes.

1. S-Adenosyl-L-Methionine:Cobalt-Precorrin-5B (C1)-Methyltransferase, EC 2.1.1.195
   S-Adenosyl-L-methionine + Cobalt-precorrin 5B <=> S-Adenosyl-homocysteine + Cobalt-precorrin 6 + H+  (cytosol)
   Genes: fpa:FPR_29210 or pth:PTH_0951

2. Uroporphyrinogen Methyltransferase, EC 2.1.1.107
   2 S-Adenosyl-L-methionine + UroporphyrinogenIII <=> Precorrin 2 + 2 S-Adenosyl-homocysteine + H+  (cytosol)
   Genes: tvu:AB849_013105

3. Magnesium-protoporphyrin IX chelatase, EC 6.6.1.1
   Mg + Protoporphyrin + H2O + ATP <=> Mg-protoporphyrin IX + ADP + Phosphate + 3 H+  (cytosol)
   Genes: mka:MK0192 or roh:FIU89_14290

4. Coproporphyrinogen-Iii:S-Adenosyl-L-Methionine Oxidoreductase(Decarboxylating), EC 1.3.98.3, 1.3.99.22
   CoproporphyrinogenIII + 2 S-Adenosyl-L-methionine <=> 2 L-Methionine + ProtoporphyrinogenIX + 2 5'-Deoxyadenosine + 2 CO2  (cytosol)
   Genes: ova:OBV_02740 or psub:Pelsub_P1995 or ova:OBV_00280

5. CobT, EC 2.4.2.21
   Dimethylbenzimidazole + Nicotinate ribonucleotide <=> H+ + Niacin + alpha-Ribazole 5'-phosphate  (cytosol)
   Genes: bpl:BURPS1106A_1037 or bpsa:BBU_1201 or csr:Cspa_c14620

6. alpha-ribazole 5-phosphate phosphatase, EC 3.1.3.73
   alpha-Ribazole 5'-phosphate + H2O => alpha-Ribazole + Phosphate  (cytosol)
   Genes: thep:DYI95_010310

7. Cobs, EC 2.7.8.26
   alpha-Ribazole + Adenosylcobinamide-GDP <=> Calomide + H+ + GMP  (cytosol)
   Genes: abut:Ami103574_14005

8. Atp:Cob(I)Alamin Co-Beta-Adenosyltransferase, EC 2.5.1.17
   Cbl + ATP <=> Calomide + Triphosphate  (cytosol)
   Genes: cls:CXIVA_06610

9. ATP:cobinamide Cobeta-adenosyltransferase, EC 2.5.1.17
   Cobinamide + ATP <=> Triphosphate + Adenosyl cobinamide  (cytosol)
   Genes: cls:CXIVA_06610

10. ATP:cob(I)yrinic acid-a,c-diamide Cobeta-adenosyltransferase, EC 2.5.1.17
   Cob(I)yrinate diamide + ATP <=> Adenosyl cobyrinate diamide + Triphosphate  (cytosol)
   Genes: cls:CXIVA_06610

11. rxn04413, EC 2.7.1.156
   Adenosyl cobinamide + GTP <=> Adenosyl cobinamide phosphate + GDP + H+  (cytosol)
   Genes: euu:ADJ67_00900 or amij:EQM06_10380

12. Adenosyl cobinamide phosphate guanyltransferase, EC 2.7.7.62
   GTP + Adenosyl cobinamide phosphate <=> Adenosylcobinamide-GDP + PPi  (cytosol)
   Genes: euu:ADJ67_00900 or amij:EQM06_10380

13. Adenosyl cobinamide kinase, EC 2.7.1.156
   Adenosyl cobinamide + ATP <=> Adenosyl cobinamide phosphate + ADP + H+  (cytosol)
   Genes: euu:ADJ67_00900 or amij:EQM06_10380

14. Anaerobic Cobalt Chelatase, EC 4.99.1.3
   Co2+ + Sirohydrochlorin <=> Cobalt-precorrin 2 + 2 H+  (cytosol)
   Genes: kal:KALB_1452 or lgo:JCM16774_2166

15. Ferroxidase, Iron Ii:Oxygen Oxidoreductase, EC 1.16.3.1
   4 Fe2+ + O2 + 4 H+ <=> 4 fe3 + 2 H2O  (cytosol)
   Genes: bsol:FSW04_14200

16. Hydroxymethylbilane hydro-lyase(cyclizing), EC 4.2.1.75
   Hydroxymethylbilane <=> UroporphyrinogenIII + H2O  (cytosol)
   Genes: tvu:AB849_013105

Subsystem: Porphyrin and chlorophyll metabolism